Organism: Glaciimonas immobilis. Proteins placed by automatic annotation (unreviewed entries).

Sub-pathway: dimethylallyl diphosphate from (2E)-4-hydroxy-3-methylbutenyl diphosphate
Step 1 of 1: 4-hydroxy-3-methylbut-2-enyl diphosphate reductase (EC 1.17.7.4). Genes: ispH (HNR39_004389, A0A840RZ61)
  isopentenyl diphosphate + 2 oxidized [2Fe-2S]-[ferredoxin] + H2O = (2E)-4-hydroxy-3-methylbut-2-enyl diphosphate + 2 reduced [2Fe-2S]-[ferredoxin] + 2 H(+) [RHEA:24488]
  dimethylallyl diphosphate + 2 oxidized [2Fe-2S]-[ferredoxin] + H2O = (2E)-4-hydroxy-3-methylbut-2-enyl diphosphate + 2 reduced [2Fe-2S]-[ferredoxin] + 2 H(+) [RHEA:24825]
Step 1 of 1: 4-hydroxy-3-methylbut-2-enyl diphosphate reductase (EC 1.17.7.4). Genes: ispH (HNR39_000803, A0A840RMK3)
  dimethylallyl diphosphate + 2 oxidized [2Fe-2S]-[ferredoxin] + H2O = (2E)-4-hydroxy-3-methylbut-2-enyl diphosphate + 2 reduced [2Fe-2S]-[ferredoxin] + 2 H(+) [RHEA:24825]
  isopentenyl diphosphate + 2 oxidized [2Fe-2S]-[ferredoxin] + H2O = (2E)-4-hydroxy-3-methylbut-2-enyl diphosphate + 2 reduced [2Fe-2S]-[ferredoxin] + 2 H(+) [RHEA:24488]

Sub-pathway: dimethylallyl diphosphate from isopentenyl diphosphate
Step 1 of 1: isopentenyl-diphosphate Delta-isomerase (EC 5.3.3.2). Genes: idi (HNR39_000802, A0A840RPD7)
  isopentenyl diphosphate = dimethylallyl diphosphate [RHEA:23284]

Pathway: dimethylallyl diphosphate biosynthesis (isoprenoid biosynthesis) in Glaciimonas immobilis.
